Pathway: alpha-Linolenic acid metabolism - Dactylosporangium aurantiacum
KEGG pathway daur00592
Organism: Dactylosporangium aurantiacum (Prokaryotes > Bacteria > Actinomycetota > Dactylosporangium)
The steps and any description are KEGG's general ones. This genome's genes are matched to them by orthology.
Class: Metabolism > Lipid metabolism

Reactions
3-Oxo-OPC8-CoA => OPC6-CoA. OPC6-CoA + Acetyl-CoA <=> CoA + 3-Oxo-OPC8-CoA (R07891, EC 2.3.1.16). Catalysed by acetyl-CoA acyltransferase: Daura_08775, Daura_27565.
3-Oxo-OPC6-CoA => OPC4-CoA. OPC4-CoA + Acetyl-CoA <=> CoA + 3-Oxo-OPC6-CoA (R07895, EC 2.3.1.16). Catalysed by acetyl-CoA acyltransferase: Daura_08775, Daura_27565.
3-Oxo-OPC4-CoA => (+)-7-Isojasmonic acid CoA. (+)-7-Isojasmonic acid CoA + Acetyl-CoA <=> CoA + 3-Oxo-OPC4-CoA (R07899, EC 2.3.1.16). Catalysed by acetyl-CoA acyltransferase: Daura_08775, Daura_27565.
